Organism: Quercus lobata
Source: MapMan bin assignment (PLAZA 5.0)

SKP1-CUL1-FBX (SCF) E3 ligase (191):
FBL17, FBP7, FBS4, FBW2, HWS, LOC115950295, LOC115951212, LOC115951330, LOC115951347, LOC115952613, LOC115952899, LOC115952962, LOC115953292, LOC115953432, LOC115953697, LOC115954013, LOC115954316, LOC115954523, LOC115954670, LOC115954998, LOC115955579, LOC115955643, LOC115955855, LOC115956104, LOC115956328,
LOC115956419, LOC115957563, LOC115958502, LOC115959436, LOC115960110, LOC115960244, LOC115960358, LOC115960360, LOC115960361, LOC115960452, LOC115960859, LOC115962158, LOC115962446, LOC115963896, LOC115963897, LOC115963929, LOC115965710, LOC115965971, LOC115966655, LOC115967076, LOC115967428, LOC115967764, LOC115967769, LOC115967807, LOC115967901,
LOC115968099, LOC115968378, LOC115968386, LOC115968830, LOC115970389, LOC115970390, LOC115971543, LOC115971660, LOC115971673, LOC115972965, LOC115974137, LOC115974533, LOC115975358, LOC115975359, LOC115975575, LOC115975965, LOC115976175, LOC115976225, LOC115976306, LOC115977532, LOC115978098, LOC115978692, LOC115979238, LOC115979403, LOC115979538,
LOC115979554, LOC115980121, LOC115981138, LOC115981239, LOC115981959, LOC115982378, LOC115983183, LOC115983263, LOC115983319, LOC115983565, LOC115983818, LOC115983883, LOC115984354, LOC115984366, LOC115985104, LOC115985111, LOC115985126, LOC115985127, LOC115985130, LOC115985135, LOC115985280, LOC115985294, LOC115985295, LOC115985297, LOC115986063,
LOC115986585, LOC115986892, LOC115986943, LOC115986978, LOC115987125, LOC115987166, LOC115987175, LOC115987769, LOC115987770, LOC115988154, LOC115988165, LOC115988503, LOC115991621, LOC115991763, LOC115991903, LOC115991983, LOC115992026, LOC115993952, LOC115993957, LOC115994100, LOC115995435, QL01p024696, QL01p025894, QL01p045544, QL02p093703,
QL02p103380, QL03p015085, QL03p027515, QL03p053036, QL04p019171, QL04p019179, QL04p019425, QL04p019522, QL04p036302, QL04p037119, QL04p044939, QL04p044961, QL04p045359, QL04p045658, QL04p067441, QL04p067556, QL04p068155, QL04p087293, QL05p004009, QL05p031307, QL05p047715, QL05p062675, QL05p081906, QL06p005776, QL06p008391,
QL06p008414, QL06p022021, QL07p009141, QL07p009225, QL07p009457, QL07p009479, QL07p013622, QL07p013628, QL08p018687, QL08p048301, QL08p054747, QL09p022536, QL09p022606, QL09p034368, QL10p018806, QL10p050755, QL10p051055, QL11p000957, QL11p045818, QL11p050323, QL11p050453, QL11p050733, QL11p050746, QL11p051861, QL11p051870,
QL11p051876, QL11p051903, QL11p053716, QL11p053745, QL11p053855, QL12p004193, QL12p005934, QL12p022505, QL12p030631, QL93p2023_0076, SKIP1, SKIP16, SKIP4, SKIP5, SKP2B, UFO

CUL3-BTB E3 ligase (29):
- QL08p061356
- LOC115963996 (BTB/POZ and TAZ domain-containing protein 3-like)
- LOC115952958 (BTB/POZ domain-containing protein FBL11-like)
- QL02p031955
- LOC115969098 (BTB/POZ domain-containing protein NPY2-like)
- LOC115979484 (Phototropic-responsive NPH3 family protein)
- QL93p0107_0112
- LOC115959615 (BTB/POZ domain-containing protein At4g08455-like)
- QL09p032138
- QL09p034439
- QL07p018035
- LOC115962080 (Phototropic-responsive NPH3 family protein)
- LOC115958956 (BTB/POZ domain-containing protein At4g08455-like)
- QL10p005808
- QL01p007331
- NPH3 (Phototropic-responsive NPH3 family protein)
- LOC115954846 (BTB/POZ domain-containing protein)
- ENP (Phototropic-responsive NPH3 family protein)
- QL09p034417
- LOC115966032 (BTB/POZ and TAZ domain-containing protein 3-like)
- LOC115987575 (BTB/POZ domain-containing protein POB1-like)
- QL11p044009
- LOC115957860 (BTB/POZ domain-containing protein)
- QL12p024460
- LOC115976855 (cullin-3A-like)
- LOC115995000 (Phototropic-responsive NPH3 family protein)
- BPM1 (BTB-POZ and MATH domain 1)
- LOC115971976 (BTB/POZ and MATH domain-containing protein 2-like)
- LOC115952955 (BTB/POZ domain-containing protein FBL11-like)

CUL4-DDB1 E3 ligase (17):
QL08p021921, ASG2, LOC115988889, QL10p065235, QL08p030433, LOC115988007, LOC115960643, QL11p001978, QL11p052014, LOC115953308, LOC115968679, QL11p052236, SPA2, LOC115989804, QL11p052516, LOC115980110, FUS9

MapMan bin: Protein homeostasis > ubiquitin-proteasome system > ubiquitin-fold protein conjugation > Cullin-based ubiquitylation complexes
Identifier: 19.2.2.8
Parent bin: Protein homeostasis > ubiquitin-proteasome system > ubiquitin-fold protein conjugation
Child terms with annotated genes: Protein homeostasis > ubiquitin-proteasome system > ubiquitin-fold protein conjugation > Cullin-based ubiquitylation complexes > SKP1-CUL1-FBX (SCF) E3 ubiquitin ligase complexes (191); Protein homeostasis > ubiquitin-proteasome system > ubiquitin-fold protein conjugation > Cullin-based ubiquitylation complexes > CUL3-BTB E3 ubiquitin ligase complexes (29); Protein homeostasis > ubiquitin-proteasome system > ubiquitin-fold protein conjugation > Cullin-based ubiquitylation complexes > CUL4-DDB1 E3 ubiquitin ligase complexes (17)
